# DNA damage response > DNA damage sensing and signalling > DNA damage checkpoint activation > 9-1-1 DNA damage sensor complex > component RAD9

Organism: Zea mays
Source: MapMan bin assignment (PLAZA 5.0)

Genes assigned to this bin (1):
- LOC100283409 (auxin response factor 75)

Identifier: 14.1.3.2.1
Parent bin: DNA damage response > DNA damage sensing and signalling > DNA damage checkpoint activation > 9-1-1 DNA damage sensor complex
